GDP-L-fucose biosynthesis via de novo pathway in Thalassiosira pseudonana

Class: Nucleotide-sugar biosynthesis. Proteins placed by automatic annotation (unreviewed entries).

Other members. Genes: GFS1 (THAPSDRAFT_26470, B8CFU3)
